NAD biosynthesis in Pseudoclostridium thermosuccinogenes DSM 5807

Genome GCF_002896855.1 (Clostridia); 7 of 9 orthologous groups present.

- NadB, Aspartate oxidase (COG0029; EC 1.4.3.16): CDO33_RS09995 (WP_103080739.1, 533 aa), CDO33_RS19960 (WP_103082684.1, 537 aa)
  L-aspartate + O2 = iminosuccinate + H2O2
- NadA, Quinolinate synthase (COG0379; EC 2.5.1.72): CDO33_RS19955 (WP_103082664.1, 303 aa)
  iminosuccinate + dihydroxyacetone phosphate = quinolinate + phosphate + 2 H2O + H(+)
- NadC, Nicotinate-nucleotide pyrophosphorylase (COG0157; EC 2.4.2.19): CDO33_RS19965 (WP_103082665.1, 278 aa)
  nicotinate beta-D-ribonucleotide + CO2 + diphosphate = quinolinate + 5-phospho-alpha-D-ribose 1-diphosphate + 2 H(+)
- PncB, Nicotinate phosphoribosyltransferase (COG1488; EC 6.3.4.21): CDO33_RS09160 (WP_103081096.1, 487 aa)
  5-phospho-alpha-D-ribose 1-diphosphate + nicotinate + ATP + H2O = nicotinate beta-D-ribonucleotide + ADP + phosphate + diphosphate
- NadD, Nicotinate mononucleotide adenylyltransferase (COG1057; EC 2.7.7.18): CDO33_RS14610 (WP_103081641.1, 208 aa)
  nicotinate beta-D-ribonucleotide + ATP + H(+) = deamido-NAD(+) + diphosphate
- NadE, NAD+ synthase (COG0171; EC 6.3.1.5): CDO33_RS16250 (WP_103079693.1, 644 aa)
  deamido-NAD(+) + NH4(+) + ATP = AMP + diphosphate + NAD(+) + H(+)
- PncC, Nicotinamide mononucleotide deamidase (COG1546; EC 3.5.1.42): CDO33_RS08420 (WP_103081207.1, 411 aa)
  beta-nicotinamide D-ribonucleotide + H2O = nicotinate beta-D-ribonucleotide + NH4(+)
Not found in this genome: NadR (COG1056), NadR3 (COG3172)
